Organism: Homo sapiens
Evidence: text mining, prediction, high-throughput screens or automatic expansion of pathway diagrams; not curated as such by hand

Text-mined or predicted regulation:
Transcription factors without a cited paper, each regulates transcription of [this gene product]: CEBPA, CTCF, FOXA1, GATA3, PRDM14, STAT1, TAL1, TFAP2C [PAZAR, DoRothEA confidence D]; REST [ENCODE-proximal]

Target: SLITRK1
Identifier: Q96PX8
Protein name: SLIT and NTRK-like protein 1